Pathway: Pyrimidine metabolism - Pangasianodon hypophthalmus (striped catfish)
KEGG pathway phyp00240
Organism: Pangasianodon hypophthalmus (striped catfish) (Eukaryotes > Animals > Fishes > Siluriformes)
Derived from the reference map by orthology, which does not show that the pathway is active here.
Class: Metabolism > Nucleotide metabolism

[Pyrimidine degradation, uracil => beta-alanine, thymine => 3-aminoisobutanoate (module M00046, complete in this genome)]
1) Uracil <=> 5,6-Dihydrouracil. 5,6-Dihydrouracil + NADP+ <=> Uracil + NADPH + H+ (R00978, EC 1.3.1.2). Catalysed by dihydropyrimidine dehydrogenase (NADP+): dpyda.1 (113533990).
2) 5,6-Dihydrouracil <=> 3-Ureidopropionate. 5,6-Dihydrouracil + H2O <=> 3-Ureidopropionate (R02269, EC 3.5.2.2). Catalysed by dihydropyrimidinase: dpys (113532743).
3) 3-Ureidopropionate => beta-Alanine. 3-Ureidopropionate + H2O <=> beta-Alanine + CO2 + Ammonia (R00905, EC 3.5.1.6). Catalysed by beta-ureidopropionase: upb1 (113524493).
4) New starting compound: Thymine <=> (R)-5,6-Dihydrothymine. (R)-5,6-Dihydrothymine + NADP+ <=> Thymine + NADPH + H+ (R01415, EC 1.3.1.2). Catalysed by dihydropyrimidine dehydrogenase (NADP+): dpyda.1.
5) (R)-5,6-Dihydrothymine <=> (R)-3-Ureidoisobutyrate. (R)-5,6-Dihydrothymine + H2O <=> (R)-3-Ureidoisobutyrate (R03055, EC 3.5.2.2). Catalysed by dihydropyrimidinase: dpys.
6) (R)-3-Ureidoisobutyrate => (R)-3-Amino-2-methylpropanoate. (R)-3-Ureidoisobutyrate + H2O <=> (R)-3-Amino-2-methylpropanoate + CO2 + Ammonia (R04666, EC 3.5.1.6). Catalysed by beta-ureidopropionase: upb1.

[Pyrimidine deoxyribonucleotide biosynthesis, UDP => dTTP (module M00938, complete in this genome)]
1) UDP => dUDP. dUDP + Thioredoxin disulfide + H2O <=> Thioredoxin + UDP (R02018, EC 1.17.4.1). Catalysed by ribonucleoside-diphosphate reductase subunit M1: rrm1 (113541760); ribonucleoside-diphosphate reductase subunit M2: rrm2b (113535868), rrm2 (113532384).
2) dUDP <=> dUTP. ATP + dUDP <=> ADP + dUTP (R02331, EC 2.7.4.6). Catalysed by nucleoside-diphosphate kinase: nme4 (113527910), nme3 (113527949), nme7 (113532502), nme6 (113545169); adenylate/nucleoside-diphosphate kinase: ak9 (113546796).
3) dUTP => dUMP. dUTP + H2O <=> dUMP + Diphosphate (R02100, EC 3.6.1.23). Catalysed by dUTP diphosphatase: dut (113525466).
4) dUMP => dTMP. dUMP + 5,10-Methylenetetrahydrofolate <=> Dihydrofolate + dTMP (R02101, EC 2.1.1.45). Catalysed by thymidylate synthase: tyms (113540376).
5) dTMP => dTDP. ATP + dTMP <=> ADP + dTDP (R02094, EC 2.7.4.9). Catalysed by dTMP kinase: dtymk (113528262).
6) dTDP <=> dTTP. ATP + dTDP <=> ADP + dTTP (R02093, EC 2.7.4.6). Catalysed by nucleoside-diphosphate kinase: nme4, nme3, nme7, nme6; adenylate/nucleoside-diphosphate kinase: ak9.

[Pyrimidine ribonucleotide biosynthesis, UMP => UDP/UTP,CDP/CTP (module M00052, complete in this genome)]
1) UMP <=> UDP. ATP + UMP <=> ADP + UDP (R00158, EC 2.7.4.14). Catalysed by UMP-CMP kinase: cmpk (113540211), 113540508; UMP-CMP kinase 2, mitochondrial: cmpk2 (113538989).
2) UDP <=> UTP. ATP + UDP <=> ADP + UTP (R00156, EC 2.7.4.6). Catalysed by nucleoside-diphosphate kinase: nme4, nme3, nme7, nme6; adenylate/nucleoside-diphosphate kinase: ak9.
3) UTP => CTP. ATP + UTP + Ammonia <=> ADP + Orthophosphate + CTP (R00571, EC 6.3.4.2). Catalysed by CTP synthase: ctps1b (113526401), ctps1a (113543815). Alternatively: ATP + UTP + L-Glutamine + H2O <=> ADP + Orthophosphate + CTP + L-Glutamate (R00573, EC 6.3.4.2). Catalysed by CTP synthase: ctps1b, ctps1a.
4) CTP <=> CDP. ATP + CDP <=> ADP + CTP (R00570, EC 2.7.4.6). Catalysed by nucleoside-diphosphate kinase: nme4, nme3, nme7, nme6; adenylate/nucleoside-diphosphate kinase: ak9.

[Deoxyribonucleotide biosynthesis, ADP/GDP/CDP/UDP => dATP/dGTP/dCTP/dUTP (module M00053, complete in this genome)]
1) ADP => dADP. dADP + Thioredoxin disulfide + H2O <=> Thioredoxin + ADP (R02017, EC 1.17.4.1). Catalysed by ribonucleoside-diphosphate reductase subunit M1: rrm1; ribonucleoside-diphosphate reductase subunit M2: rrm2b, rrm2.
2) dADP => dATP. ATP + dADP <=> ADP + dATP (R01137, EC 2.7.4.6). Catalysed by nucleoside-diphosphate kinase: nme4, nme3, nme7, nme6; adenylate/nucleoside-diphosphate kinase: ak9.
3) New starting compound: GDP => dGDP. dGDP + Thioredoxin disulfide + H2O <=> GDP + Thioredoxin (R02019, EC 1.17.4.1). Catalysed by ribonucleoside-diphosphate reductase subunit M1: rrm1; ribonucleoside-diphosphate reductase subunit M2: rrm2b, rrm2.
4) dGDP => dGTP. ATP + dGDP <=> ADP + dGTP (R01857, EC 2.7.4.6). Catalysed by nucleoside-diphosphate kinase: nme4, nme3, nme7, nme6; adenylate/nucleoside-diphosphate kinase: ak9.
5) New starting compound: CDP => dCDP. dCDP + Thioredoxin disulfide + H2O <=> Thioredoxin + CDP (R02024, EC 1.17.4.1). Catalysed by ribonucleoside-diphosphate reductase subunit M1: rrm1; ribonucleoside-diphosphate reductase subunit M2: rrm2b, rrm2.
6) dCDP <=> dCTP. ATP + dCDP <=> ADP + dCTP (R02326, EC 2.7.4.6). Catalysed by nucleoside-diphosphate kinase: nme4, nme3, nme7, nme6; adenylate/nucleoside-diphosphate kinase: ak9.
7) New starting compound: UDP => dUDP. Reaction R02018 (rrm1, rrm2b, rrm2), as in step 1 of module M00938.
8) dUDP <=> dUTP. Reaction R02331 (nme4, nme3, nme7, nme6, ak9), as in step 2 of module M00938.

[De novo pyrimidine biosynthesis, glutamine (+ PRPP) => UMP (module M00051, partly present)]
1) L-Glutamine => Carbamoyl phosphate. 2 ATP + L-Glutamine + HCO3- + H2O <=> 2 ADP + Orthophosphate + L-Glutamate + Carbamoyl phosphate (R00575, EC 6.3.5.5). Catalysed by carbamoyl-phosphate synthase / aspartate carbamoyltransferase / dihydroorotase: cad (113528723).
2) Carbamoyl phosphate => N-Carbamoyl-L-aspartate. Carbamoyl phosphate + L-Aspartate <=> Orthophosphate + N-Carbamoyl-L-aspartate (R01397, EC 2.1.3.2). Catalysed by carbamoyl-phosphate synthase / aspartate carbamoyltransferase / dihydroorotase: cad.
3) N-Carbamoyl-L-aspartate <=> (S)-Dihydroorotate. (S)-Dihydroorotate + H2O <=> N-Carbamoyl-L-aspartate (R01993, EC 3.5.2.3). Catalysed by carbamoyl-phosphate synthase / aspartate carbamoyltransferase / dihydroorotase: cad.
4) (S)-Dihydroorotate <=> Orotate. (S)-Dihydroorotate + Quinone <=> Orotate + Hydroquinone (R01868, EC 1.3.5.2). Catalysed by dihydroorotate dehydrogenase: dhodh (113536459).
5) Orotate + 5-Phospho-alpha-D-ribose 1-diphosphate <=> Orotidine 5'-phosphate. Orotidine 5'-phosphate + Diphosphate <=> Orotate + 5-Phospho-alpha-D-ribose 1-diphosphate (R01870, EC 2.4.2.10). Catalysed by uridine monophosphate synthetase: umps (113525924).
6) Orotidine 5'-phosphate => UMP. Orotidine 5'-phosphate <=> UMP + CO2 (R00965, EC 4.1.1.23). Catalysed by uridine monophosphate synthetase: umps.

[Further reactions]
- UMP => Uridine. UMP + H2O <=> Uridine + Orthophosphate (R00963, EC 3.1.3.5). Catalysed by 5'-nucleotidase: nt5c2b (113537385), nt5m (113539277), nt5c1ab (113538608), 113525042, nt5c1bb (113525048), nt5c2l1 (113544061), nt5c2a (113545045), nt5c1aa (113536009); 5'-nucleotidase: nt5e (113529285).
- Uridine => UMP. ATP + Uridine <=> ADP + UMP (R00964, EC 2.7.1.48). Catalysed by uridine kinase: si:ch211-243j20.2 (113528899), uck2b (113540603), uckl1b (113530521), uck1 (113535795), uck2a (113534211).
- Uracil <=> Pseudouridine 5'-phosphate. Uracil + D-Ribose 5-phosphate <=> Pseudouridine 5'-phosphate + H2O (R01055, EC 4.2.1.70). Catalysed by pseudouridylate synthase / pseudouridine kinase: zgc:136858 (113528713).
- Uridine => UMP. UTP + Uridine <=> UDP + UMP (R00967). Catalysed by uridine kinase: si:ch211-243j20.2, uck2b, uckl1b, uck1, uck2a.
- Uridine => UMP. GTP + Uridine <=> GDP + UMP (R00968, EC 2.7.1.48). Catalysed by uridine kinase: si:ch211-243j20.2, uck2b, uckl1b, uck1, uck2a.
- Uridine => UMP. ITP + Uridine <=> IDP + UMP (R00970). Catalysed by uridine kinase: si:ch211-243j20.2, uck2b, uckl1b, uck1, uck2a.
- Uridine <=> Uracil. Uridine + Orthophosphate <=> Uracil + alpha-D-Ribose 1-phosphate (R01876, EC 2.4.2.3). Catalysed by uridine phosphorylase: upp2 (113526286), upp1 (113542226).
- Uridine => UMP. dGTP + Uridine <=> dGDP + UMP (R01880). Catalysed by uridine kinase: si:ch211-243j20.2, uck2b, uckl1b, uck1, uck2a.
- Uridine => UMP. dTTP + Uridine <=> dTDP + UMP (R02097). Catalysed by uridine kinase: si:ch211-243j20.2, uck2b, uckl1b, uck1, uck2a.
- Uridine => UMP. dCTP + Uridine <=> dCDP + UMP (R02327). Catalysed by uridine kinase: si:ch211-243j20.2, uck2b, uckl1b, uck1, uck2a.
- Uridine => UMP. dUTP + Uridine <=> dUDP + UMP (R02332). Catalysed by uridine kinase: si:ch211-243j20.2, uck2b, uckl1b, uck1, uck2a.
- UDP => UMP. UDP + H2O <=> UMP + Orthophosphate (R00155, EC 3.6.1.5, 3.6.1.6). Catalysed by apyrase: entpd3 (113533761), entpd8 (113527692), entpd1 (113527410); ectonucleoside triphosphate diphosphohydrolase 5/6: entpd5b (113545268), entpd5a (113538697), entpd6 (113545023); soluble calcium-activated nucleotidase 1: cant1b (113536555); ectonucleoside triphosphate diphosphohydrolase 4: entpd4 (113533379).
- dUMP => dUDP. ATP + dUMP <=> ADP + dUDP (R02098, EC 2.7.4.9). Catalysed by dTMP kinase: dtymk.
- dUMP => Deoxyuridine. dUMP + H2O <=> Deoxyuridine + Orthophosphate (R02102, EC 3.1.3.5, 3.1.3.89). Catalysed by 5'-nucleotidase: nt5c2b, nt5m, nt5c1ab, 113525042, nt5c1bb, nt5c2l1, nt5c2a, nt5c1aa; 5'-deoxynucleotidase: hddc2 (113531837); 5'-nucleotidase: nt5e.
- Deoxyuridine => dUMP. ATP + Deoxyuridine <=> ADP + dUMP (R02099, EC 2.7.1.21). Catalysed by thymidine kinase: tk2 (113540982), tk1 (113536627).
- Deoxyuridine <=> Uracil. Deoxyuridine + Orthophosphate <=> Uracil + 2-Deoxy-D-ribose 1-phosphate (R02484, EC 2.4.2.3, 2.4.2.4). Catalysed by uridine phosphorylase: upp2, upp1; thymidine phosphorylase: tymp (113532236).
- dTMP => Thymidine. dTMP + H2O <=> Thymidine + Orthophosphate (R01569, EC 3.1.3.5, 3.1.3.89). Catalysed by 5'-nucleotidase: nt5c2b, nt5m, nt5c1ab, 113525042, nt5c1bb, nt5c2l1, nt5c2a, nt5c1aa; 5'-deoxynucleotidase: hddc2; 5'-nucleotidase: nt5e.
- Thymidine => dTMP. ATP + Thymidine <=> ADP + dTMP (R01567, EC 2.7.1.21). Catalysed by thymidine kinase: tk2, tk1.
- Thymidine <=> Thymine + 2-Deoxy-D-ribose 1-phosphate. Thymidine + Orthophosphate <=> Thymine + 2-Deoxy-D-ribose 1-phosphate (R01570, EC 2.4.2.4). Catalysed by thymidine phosphorylase: tymp.
- dTDP => dTMP. dTDP + H2O <=> dTMP + Orthophosphate (R02092, EC 3.6.1.5). Catalysed by apyrase: entpd3, entpd8, entpd1.
- dTTP => dTDP. dTTP + H2O <=> dTDP + Orthophosphate (R02095, EC 3.6.1.5). Catalysed by apyrase: entpd3, entpd8, entpd1.
- dTTP => dTMP. dTTP + H2O <=> dTMP + Diphosphate (R11323, EC 3.6.1.9, 3.6.1.-). Catalysed by ectonucleotide pyrophosphatase/phosphodiesterase family member 1/3: enpp1 (113528977), 113547134; putative bifunctional nucleoside triphosphate pyrophosphatase / methyltransferase: asmtl (113546984).
- UTP => UDP. UTP + H2O <=> UDP + Orthophosphate (R00159, EC 3.6.1.5). Catalysed by apyrase: entpd3, entpd8, entpd1.
- UTP => UMP. UTP + H2O <=> UMP + Diphosphate (R00662, EC 3.6.1.9, 3.6.1.-). Catalysed by ectonucleotide pyrophosphatase/phosphodiesterase family member 1/3: enpp1, 113547134; putative bifunctional nucleoside triphosphate pyrophosphatase / methyltransferase: asmtl.
- CTP => CMP. CTP + H2O <=> CMP + Diphosphate (R00515, EC 3.6.1.9, 3.6.1.-). Catalysed by ectonucleotide pyrophosphatase/phosphodiesterase family member 1/3: enpp1, 113547134; putative bifunctional nucleoside triphosphate pyrophosphatase / methyltransferase: asmtl.
- Cytidine => CMP. ATP + Cytidine <=> ADP + CMP (R00513, EC 2.7.1.48). Catalysed by uridine kinase: si:ch211-243j20.2, uck2b, uckl1b, uck1, uck2a.
- CMP => Cytidine. CMP + H2O <=> Cytidine + Orthophosphate (R00511, EC 3.1.3.5, 3.1.3.91). Catalysed by 5'-nucleotidase: nt5c2b, nt5m, nt5c1ab, 113525042, nt5c1bb, nt5c2l1, nt5c2a, nt5c1aa; 5'-nucleotidase: nt5e; 7-methylguanosine nucleotidase: nt5c3a (113543177), 113535098.
- Cytidine => CMP. UTP + Cytidine <=> UDP + CMP (R00516). Catalysed by uridine kinase: si:ch211-243j20.2, uck2b, uckl1b, uck1, uck2a.
- CMP <=> CDP. ATP + CMP <=> ADP + CDP (R00512, EC 2.7.4.14). Catalysed by UMP-CMP kinase: cmpk, 113540508; UMP-CMP kinase 2, mitochondrial: cmpk2.
- CDP => CMP. CDP + H2O <=> CMP + Orthophosphate (R00514, EC 3.6.1.5). Catalysed by apyrase: entpd3, entpd8, entpd1.
- dCTP => dCMP. dCTP + H2O <=> dCMP + Diphosphate (R01668, EC 3.6.1.12). Catalysed by dCTP diphosphatase: dctpp1 (113544246).
- dCMP => dUMP. dCMP + H2O <=> dUMP + Ammonia (R01663, EC 3.5.4.12). Catalysed by dCMP deaminase: 113541301, 113538243, 113544637.
- dCMP => Deoxycytidine. dCMP + H2O <=> Deoxycytidine + Orthophosphate (R01664, EC 3.1.3.5, 3.1.3.89). Catalysed by 5'-nucleotidase: nt5c2b, nt5m, nt5c1ab, 113525042, nt5c1bb, nt5c2l1, nt5c2a, nt5c1aa; 5'-deoxynucleotidase: hddc2; 5'-nucleotidase: nt5e.
- Deoxycytidine => dCMP. ATP + Deoxycytidine <=> ADP + dCMP (R01666, EC 2.7.1.74). Catalysed by deoxycitidine/deoxyadenosine/deoxyguanosine kinase: dck (113535609), zgc:110540 (113541634).
- dCMP <=> dCDP. ATP + dCMP <=> ADP + dCDP (R01665, EC 2.7.4.14). Catalysed by UMP-CMP kinase: cmpk, 113540508; UMP-CMP kinase 2, mitochondrial: cmpk2.
- 2'-Deoxy-5-hydroxymethylcytidine-5'-diphosphate => 2'-Deoxy-5-hydroxymethylcytidine-5'-triphosphate. 2'-Deoxy-5-hydroxymethylcytidine-5'-diphosphate + ATP <=> 2'-Deoxy-5-hydroxymethylcytidine-5'-triphosphate + ADP (R00139, EC 2.7.4.6). Catalysed by nucleoside-diphosphate kinase: nme4, nme3, nme7, nme6.
- Deoxycytidine => Deoxyuridine. Deoxycytidine + H2O <=> Deoxyuridine + Ammonia (R02485, EC 3.5.4.5). Catalysed by cytidine deaminase: cdab (113539685), zgc:103586 (113540034), cdaa (113530820).
- Cytidine => CMP. GTP + Cytidine <=> GDP + CMP (R00517, EC 2.7.1.48). Catalysed by uridine kinase: si:ch211-243j20.2, uck2b, uckl1b, uck1, uck2a.
- Cytidine => CMP. dATP + Cytidine <=> dADP + CMP (R01548). Catalysed by uridine kinase: si:ch211-243j20.2, uck2b, uckl1b, uck1, uck2a.
- Cytidine => Uridine. Cytidine + H2O <=> Uridine + Ammonia (R01878, EC 3.5.4.5). Catalysed by cytidine deaminase: cdab, zgc:103586, cdaa.
- Cytidine => CMP. dGTP + Cytidine <=> dGDP + CMP (R02091). Catalysed by uridine kinase: si:ch211-243j20.2, uck2b, uckl1b, uck1, uck2a.
- Cytidine => CMP. dCTP + Cytidine <=> dCDP + CMP (R02371). Catalysed by uridine kinase: si:ch211-243j20.2, uck2b, uckl1b, uck1, uck2a.
- Cytidine => CMP. dUTP + Cytidine <=> dUDP + CMP (R02372). Catalysed by uridine kinase: si:ch211-243j20.2, uck2b, uckl1b, uck1, uck2a.
- CTP => CDP. CTP + H2O <=> CDP + Orthophosphate (R00569, EC 3.6.1.5). Catalysed by apyrase: entpd3, entpd8, entpd1.
- P1,P4-Bis(5'-uridyl) tetraphosphate => UTP. P1,P4-Bis(5'-uridyl) tetraphosphate + H2O <=> UTP + UMP (R00969, EC 3.6.1.17). Catalysed by bis(5'-nucleosidyl)-tetraphosphatase: nudt2 (113535629).
- Pseudouridine => Pseudouridine 5'-phosphate. ATP + Pseudouridine <=> ADP + Pseudouridine 5'-phosphate (R03315, EC 2.7.1.83). Catalysed by pseudouridylate synthase / pseudouridine kinase: zgc:136858.

[Compounds on the reference map, across all species]
UDP; DNA; RNA; CMP; CTP; L-Glutamine; UTP; Urea; beta-Alanine; UMP; Uracil; CDP; 5-Phospho-alpha-D-ribose 1-diphosphate; Carbamoyl phosphate; Thymine; Thymidine; 3-Oxopropanoate; dCMP; Orotate; Uridine; (S)-Dihydroorotate; dTDP; dTMP; dUMP; Cytosine; Malonate; 5,6-Dihydrouracil; N-Carbamoyl-L-aspartate; dCTP; dTTP; dUTP; Cytidine; Deoxyuridine; 2-Deoxy-D-ribose 1-phosphate; dCDP; Barbiturate; Deoxycytidine; 3',5'-Cyclic CMP; 3-Hydroxypropanoate; Orotidine 5'-phosphate; Pseudouridine 5'-phosphate; (R)-3-Amino-2-methylpropanoate; dUDP; 3'-UMP; Carbamate; Pseudouridine; Methylmalonate; 2',3'-Cyclic CMP; 2',3'-Cyclic UMP; 5-Methylcytosine; 3-Ureidopropionate; 5-Hydroxymethyldeoxycytidylate; 5-Methylbarbiturate; 3'-CMP; P1,P4-Bis(5'-uridyl) tetraphosphate; 2'-Deoxy-5-hydroxymethylcytidine-5'-diphosphate; 2'-Deoxy-5-hydroxymethylcytidine-5'-triphosphate; 3-Oxo-3-ureidopropanoate; (Z)-3-Ureidoacrylate peracid; (Z)-3-Peroxyaminoacrylate; Aminoacrylate; Ureidoacrylate; 3-Oxo-3-ureidoisobutyrate; (R)-5,6-Dihydrothymine; (R)-3-Ureidoisobutyrate; 3',5'-Cyclic UMP

[Modules complete in this genome]
- Pyrimidine degradation, uracil => beta-alanine, thymine => 3-aminoisobutanoate (M00046)
- Pyrimidine ribonucleotide biosynthesis, UMP => UDP/UTP,CDP/CTP (M00052)
- Deoxyribonucleotide biosynthesis, ADP/GDP/CDP/UDP => dATP/dGTP/dCTP/dUTP (M00053)
- Pyrimidine deoxyribonucleotide biosynthesis, UDP => dTTP (M00938)

[Related pathways]
- Pentose phosphate pathway; Arginine biosynthesis; Alanine, aspartate and glutamate metabolism; Valine, leucine and isoleucine degradation; beta-Alanine metabolism
